Organism: Corynebacterium tuscaniense. Proteins placed by automatic annotation (unreviewed entries).

Sub-pathway: L-homocysteine from S-adenosyl-L-homocysteine
Step 1 of 1: adenosylhomocysteinase (EC 3.13.2.1). Genes: ahcY (CJ203_07565, A0A2N6T458)
  S-adenosyl-L-homocysteine + H2O = L-homocysteine + adenosine [RHEA:21708]

Pathway: L-homocysteine biosynthesis (amino-acid biosynthesis) in Corynebacterium tuscaniense.
